A KEGG organism pathway
Organism: Shewanella dokdonensis (Prokaryotes > Bacteria > other Gammaproteobacteria > Shewanella)
Derived from the reference map by orthology, which does not show that the pathway is active here.

## Reactions
  5-Oxopentanoate <=> Glutarate. 5-Oxopentanoate + NAD+ + H2O <=> Glutarate + NADH + H+ (R02401, EC 1.2.1.20). Catalysed by succinate-semialdehyde dehydrogenase / glutarate-semialdehyde dehydrogenase: gabD (KHX94_14460).
  Crotonoyl-CoA => (S)-3-Hydroxybutanoyl-CoA. (S)-3-Hydroxybutanoyl-CoA <=> Crotonoyl-CoA + H2O (R03026, EC 4.2.1.17). Catalysed by 3-hydroxyacyl-CoA dehydrogenase / enoyl-CoA hydratase / 3-hydroxybutyryl-CoA epimerase / enoyl-CoA isomerase: fadB (KHX94_08585).
  (S)-3-Hydroxybutanoyl-CoA <=> Acetoacetyl-CoA. (S)-3-Hydroxybutanoyl-CoA + NAD+ <=> Acetoacetyl-CoA + NADH + H+ (R01975, EC 1.1.1.35). Catalysed by 3-hydroxyacyl-CoA dehydrogenase / enoyl-CoA hydratase / 3-hydroxybutyryl-CoA epimerase / enoyl-CoA isomerase: fadB.
  Enzyme N6-(dihydrolipoyl)lysine => Enzyme N6-(lipoyl)lysine. Enzyme N6-(dihydrolipoyl)lysine + NAD+ <=> Enzyme N6-(lipoyl)lysine + NADH + H+ (R07618, EC 1.8.1.4). Catalysed by dihydrolipoyl dehydrogenase: lpdA (KHX94_07260).

This pathway is Lysine degradation - Shewanella dokdonensis.
KEGG pathway sdk00310
Class: Metabolism > Amino acid metabolism
